Methylglyoxal degradation in Magnetospirillum aberrantis SpK

Class: Secondary metabolite metabolism. Proteins placed by automatic annotation (unreviewed entries).

Sub-pathway: (R)-lactate from methylglyoxal
Step 1 of 2: lactoylglutathione lyase (EC 4.4.1.5). Genes: gloA (G4223_06755, A0A7C9UT61)
  (R)-S-lactoylglutathione = methylglyoxal + glutathione [RHEA:19069]
Step 2 of 2: hydroxyacylglutathione hydrolase (EC 3.1.2.6). Genes: gloB (G4223_14225, A0A7C9V0M5)
  an S-(2-hydroxyacyl)glutathione + H2O = a 2-hydroxy carboxylate + glutathione + H(+) [RHEA:21864]
